MapMan bin: Cell cycle organisation > cell cycle control > regulation > regulatory kinase (WEE1)
Species: Physcomitrium patens
Database: MapMan bin assignment (PLAZA 5.0)
Identifier: 13.1.2.4
Parent bin: Cell cycle organisation > cell cycle control > regulation

Genes assigned to this bin (2):
- LOC112285235 (uncharacterized LOC112285235)
- LOC112293304 (wee1-like protein kinase)
